Pathway: beta-Alanine metabolism - Candidatus Electrothrix communis
KEGG pathway ecom00410
Organism: Candidatus Electrothrix communis (Prokaryotes > Bacteria > Thermodesulfobacteriota > Electrothrix)
Projected from a reference pathway through KEGG orthologs, so not all of it need apply to this organism.
Class: Metabolism > Metabolism of other amino acids

Reactions:
beta-Alanine => Pantothenate. ATP + (R)-Pantoate + beta-Alanine <=> AMP + Diphosphate + Pantothenate (R02473, EC 6.3.2.1). Catalysed by pantoate--beta-alanine ligase: panC (QTN59_06080).
L-Aspartate => beta-Alanine. L-Aspartate <=> beta-Alanine + CO2 (R00489, EC 4.1.1.11). Catalysed by aspartate 1-decarboxylase: QTN59_06065.
